# Protein biosynthesis > ribosome biogenesis > rRNA biosynthesis > ITS1 rRNA removal > pre-rRNA processing endonuclease (NOB1)

Organism: Trifolium pratense
Source: MapMan bin assignment (PLAZA 5.0)

Genes assigned to this bin (1):
- TPR.G12861

Identifier: 17.1.1.8.3
Parent bin: Protein biosynthesis > ribosome biogenesis > rRNA biosynthesis > ITS1 rRNA removal
